CRISPR-Cas system in Mycobacterium tuberculosis H37Rv

Genome GCF_000195955.2 (Actinomycetota); 10 of 46 orthologous groups present.

- Csm5, CRISPR-Cas system type III CSM-effector complex subunit Csm5, RAMP superfamily Cas7 group (COG1332): Rv2819c (NP_217335.1, 375 aa)
- Csm3, CRISPR-Cas system type III CSM-effector complex subunit Csm3, RAMP superfamily Cas7 group (COG1337): Rv2821c (NP_217337.1, 236 aa)
- Cas2, CRISPR/Cas system-associated endoribonuclease Cas2 (COG1343): Rv2816c (NP_217332.1, 113 aa)
- Cas10, CRISPR/Cas system-associated protein Cas10, large subunit of type III CRISPR-Cas systems, contains HD superfamily nuclease domain (COG1353): Rv2823c (NP_217339.1, 809 aa)
- Csm2, CRISPR-Cas system type III CSM-effector complex small subunit Csm2 (COG1421): Rv2822c (NP_217338.1, 124 aa)
- Cas1, CRISPR-Cas system-associated integrase Cas1 (COG1518): Rv2817c (NP_217333.1, 338 aa)
- Csm4, CRISPR-Cas system type III CSM-effector complex subunit Csm4, RAMP superfamily Cas5 group (COG1567): Rv2820c (NP_217336.1, 302 aa)
- Csa3, CRISPR-associated protein Csa3, CARF domain (COG3415): Rv2308 (NP_216824.1, 238 aa)
- Cas9, CRISPR-Cas system type-II protein Cas9 (COG3513): Rv2972c (NP_217488.1, 237 aa)
- Cas6a, CRISPR/Cas system endoribonuclease Cas6, RAMP superfamily (COG5551): Rv2824c (NP_217340.1, 314 aa)
Not found in this genome: Cas3 (COG1203), Cmr4 (COG1336), Cmr1 (COG1367), Cas4 (COG1468), Csx1 (COG1517), Cas6 (COG1583), Cmr6 (COG1604), Cas5 (COG1688), Cmr3 (COG1769), Cas7 (COG1857), Cas3 (COG2254), Cmr5 (COG3337), Cas7 (COG3649), Csm6 (COG4006), Cas4 (COG4343), Cas10d (COG5930), Cas12a (COG5931), Cas3f (COG5932), Cas5f (COG5933), Cas6e (COG5934), Cas6f (COG5935), Cas7f (COG5936), Cas8a4 (COG5937), Cas8b1 (COG5938), Cas8b2 (COG5939), Cas8b3 (COG5940), Cas8c (COG5941), Cas8e (COG5942), Cas8f (COG5943), Cas8g1 (COG5944), Csb1gr7 (COG5945), Csb5gr5 (COG5946), Csc1gr5 (COG5947), Csc2gr7 (COG5948), Cse2gr11 (COG5949), Csx10gr5 (COG5950)
